MapMan bin: Phytohormone action > gibberellin > biosynthesis > ent-kaurenoic acid oxidase
Species: Petunia axillaris
Database: MapMan bin assignment (PLAZA 5.0)
Identifier: 11.6.1.4
Parent bin: Phytohormone action > gibberellin > biosynthesis

Genes assigned to this bin (1):
- Peaxi162Scf01514g00021
